Regulation of HSF1-mediated heat shock response

Organism: Canis familiaris
Source: Reactome R-CFA-3371453; GO: regulation of cellular response to heat (GO:1900034)

Inferred computationally, by protein orthology, from the curated human pathway; names of forms and residue numbers follow that pathway's proteins.

PMID: 7623826

Parent pathway: Cellular response to heat stress

Steps, following the curated links (steps without a link are placed after those that make their inputs):

(1) HSP40s activate intrinsic ATPase activity of HSP70s in the nucleoplasm
Hikeshi:HSP70s:ATP + H2O → Pi + HSP70s:ADP + Hikeshi
Takes place in: nucleoplasm
Enzyme or catalyst: DNAJB1,B6,C2,C7, ATPase activator activity
Where:
  Hikeshi:HSP70s:ATP = complex of HSP70s:ATP, Hikeshi
  HSP70s:ATP = any of HSPA1A:ATP, HSPA12A:ATP, HSPA12B:ATP, HSPA13:ATP, HSPA14:ATP, HSPA1L:ATP, HSPA2:ATP, HSPA4:ATP, HSPA4L:ATP, HSPA8:ATP, HSPA9:ATP
  HSPA1A:ATP = complex of HSPA1A, ATP
  HSPA12A:ATP = complex of HSPA12A, ATP
  HSPA12B:ATP = complex of HSPA12B, ATP
  HSPA13:ATP = complex of ATP, HSPA13
  HSPA14:ATP = complex of HSPA14, ATP
  HSPA1L:ATP = complex of ATP, HSPA1L (LOC474850)
  HSPA2:ATP = complex of HSPA2, ATP
  HSPA4:ATP = complex of ATP, HSPA4
  HSPA4L:ATP = complex of ATP, HSPA4L
  HSPA8:ATP = complex of Homologues of HSPA8, ATP
  Homologues of HSPA8 = any of HSPA8, LOC119873859
  HSPA9:ATP = complex of ATP, HSPA9
  HSP70s:ADP = any of HSPA1A:ADP, HSPA12A:ADP, HSPA12B:ADP, HSPA13:ADP, HSPA14:ADP, HSPA1L:ADP, HSPA2:ADP, HSPA4:ADP, HSPA4L:ADP, HSPA8:ADP, HSPA9:ADP
  HSPA1A:ADP = complex of HSPA1A, ADP
  HSPA12A:ADP = complex of ADP, HSPA12A
  HSPA12B:ADP = complex of HSPA12B, ADP
  HSPA13:ADP = complex of ADP, HSPA13
  HSPA14:ADP = complex of ADP, HSPA14
  HSPA1L:ADP = complex of ADP, HSPA1L (LOC474850)
  HSPA2:ADP = complex of HSPA2, ADP
  HSPA4:ADP = complex of ADP, HSPA4
  HSPA4L:ADP = complex of ADP, HSPA4L
  HSPA8:ADP = complex of Homologues of HSPA8, ADP
  HSPA9:ADP = complex of ADP, HSPA9
  DNAJB1,B6,C2,C7 = any of DNAJB1, DNAJB6, DNAJC2
PMID: 1586970

(2) HSP110s exchange ATP for ADP on HSP70s:ADP
HSP70s:ADP + ATP → HSP70s:ATP + ADP
Takes place in: cytosol
Enzyme or catalyst: HSP70 NEFs, adenyl-nucleotide exchange factor activity
Negative regulators: ST13 tetramer
Where:
  HSP70 NEFs = any of HSPH1, BAG1-5
  BAG1-5 = any of BAG1, BAG2, BAG5
  ST13 tetramer = complex of 4 Homologues of ST13
  Homologues of ST13 = any of LOC119881714, ST13
PMID: 9305631, 7585962, 8721986, 18550409, 9873016
Next: step 5

(3) Hikeshi binds HSP70s:ATP
Hikeshi + HSP70s:ATP → Hikeshi:HSP70s:ATP
Takes place in: cytosol
PMID: 22541429

(4) NPC transports Hikeshi:HSP70s:ATP from cytosol to nucleoplasm
Hikeshi:HSP70s:ATP [cytosol] → Hikeshi:HSP70s:ATP [nucleoplasm]
Enzyme or catalyst: Nuclear Pore Complex (NPC) [nuclear envelope], structural constituent of nuclear pore
Where:
  Nuclear Pore Complex (NPC) = complex of 16 NUP188, 16 Ghost homologue of SEH1L-2, 8 RANBP2, 32 NUP50, 48 Ghost homologue of RAE1, 8 NUP214, 16 NUP42, 16 TPR, 32 NUP88, 16 NUP210, 32 Nup93 complex, 8 NUP153, 16 POM121C, 32 Nup107-160 complex, 32 Nup62 Complex, 8 NUP98-4, 8 AAAS(1-546), 32 NDC1
  Nup93 complex = complex of NUP205, NUP93, NUP155, NUP35
  Nup107-160 complex = complex of NUP37, NUP85, NUP43, NUP107, Ghost homologue of SEH1L-1, NUP160, SEC13, NUP98-5, NUP133
  Nup62 Complex = complex of NUP58-1, NUP62, NUP54
PMID: 22541429

(5) HSP40s activate intrinsic ATPase activity of HSP70s in the cytosol
H2O + HSP70s:ATP → HSP70s:ADP + Pi
Takes place in: cytosol
Enzyme or catalyst: DNAJB1,B6,C2,C7, ATPase activator activity
PMID: 1586970, 1754405, 12974469, 9920933, 15802566, 12853476, 10954706

(6) Constitutive phosphorylation by GSK3
ATP + HSF1 → phospho-HSF1 {O-phospho-L-serine at 303} + ADP
Takes place in: cytosol
Enzyme or catalyst: GSK3B, protein serine/threonine kinase activity (EC 2.7.11.-)
PMID: 8946918, 9121459, 15364926, 9660838, 12665592, 8940068, 12917326, 21253609
Next: step 10

(7) SIRT1 binds to HSF1
SIRT1 + HSP70:DNAJB1:Ac-K80-HSF1 trimer:target gene → SIRT1:HSP70:DNAJB1:Ac-K80-HSF1:target gene
Takes place in: nucleoplasm
Where:
  HSP70:DNAJB1:Ac-K80-HSF1 trimer:target gene = complex of Ac-K80-HSF1 trimer, HSP70:DNAJB1, Ghost homologue of HSF1 target gene
  Ac-K80-HSF1 trimer = complex of 3 Ac-K80-hC36,103-HSF1
  Ac-K80-hC36,103-HSF1: with L-cystine (cross-link) at 103, L-cystine (cross-link) at 36, N6-acetyl-L-lysine at 80
  HSP70:DNAJB1 = complex of DNAJB1 dimer, HSPA (HSP70) proteins
  DNAJB1 dimer = complex of 2 DNAJB1
  HSPA (HSP70) proteins = any of HSPA1A, Homologues of HSPA8, HSPA2, HSPA1L (LOC474850)
  SIRT1:HSP70:DNAJB1:Ac-K80-HSF1:target gene = complex of HSP70:DNAJB1:Ac-K80-HSF1 trimer:target gene, SIRT1
PMID: 19229036, 23349863
Next: step 8

(8) SIRT1 deacetylates HSF1
H2O + NAD + SIRT1:HSP70:DNAJB1:Ac-K80-HSF1:target gene → HSP70:DNAJB1:HSF1 trimer:target gene + 2'-O-acetyl-ADP-ribose + NAM + SIRT1
Takes place in: nucleoplasm
Enzyme or catalyst: SIRT1:HSP70:DNAJB1:Ac-K80-HSF1:target gene, NAD-dependent protein lysine deacetylase activity (active unit: SIRT1) (EC 2.3.1.286)
Where:
  HSP70:DNAJB1:HSF1 trimer:target gene = complex of HSP70:DNAJB1, HSF1 trimer:target gene
  HSF1 trimer:target gene = complex of HSF1 trimer, Ghost homologue of HSF1 target gene
  HSF1 trimer = complex of 3 hC36,103-HSF1
  hC36,103-HSF1: with L-cystine (cross-link) at 103, L-cystine (cross-link) at 36
  2'-O-acetyl-ADP-ribose = 2''-O-acetyl-ADP-D-ribose(2-)
  NAM = nicotinamide
PMID: 19914676, 19229036, 11747420, 11095969, 23349863

(9) Constitutive phosphorylation by pERK1/2
ATP + HSF1 → phospho-HSF1 {O-phospho-L-serine at 307} + ADP
Takes place in: cytosol
Enzyme or catalyst: p-ERK dimer, protein serine/threonine kinase activity (EC 2.7.11.-)
Where:
  p-ERK dimer = any of p-T202, Y204 MAPK3 dimer, p-T185,Y187 MAPK1 dimer
  p-T202, Y204 MAPK3 dimer = complex of 2 phospho-MAPK3(2-379) {O-phospho-L-threonine at 202, O4'-phospho-L-tyrosine at 204}
  p-T185,Y187 MAPK1 dimer = complex of 2 phospho-MAPK1
  phospho-MAPK1: with O-phospho-L-threonine at 185, O4'-phospho-L-tyrosine at 187
PMID: 8946918, 9121459, 15364926, 8940068, 12917326
Next: step 10

(10) p-S303,307-HSF1 binds YWHAE (14-3-3)
phospho-HSF1 {O-phospho-L-serine at 307, O-phospho-L-serine at 303} + YWHAE dimer → p-S303,307-HSF1:YWHAE
Takes place in: cytosol
Where:
  YWHAE dimer = complex of 2 YWHAE
  p-S303,307-HSF1:YWHAE = complex of phospho-HSF1 {O-phospho-L-serine at 307, O-phospho-L-serine at 303}, YWHAE dimer
PMID: 15364926, 12917326

(11) RPA1 binds HSF1
HSF1 trimer + RPA heterotrimer → HSF1:RPA
Takes place in: nucleoplasm
Where:
  RPA heterotrimer = complex of RPA3, RPA1, RPA2
  HSF1:RPA = complex of HSF1 trimer, RPA heterotrimer
PMID: 22940245
Follows, from another pathway: Trimerization of HSF1 in the nucleus (in HSF1 activation)

Participating genes (58): AAAS, BAG1, BAG2, BAG5, DNAJB1, DNAJB6, DNAJC2, GSK3B, HIKESHI, HSF1, HSPA12A, HSPA12B, HSPA13, HSPA14, HSPA1A, HSPA2, HSPA4, HSPA4L, HSPA8, HSPA9, HSPH1, LOC119873859, LOC119881714, LOC474850, MAPK1, MAPK3, NDC1, NUP107, NUP133, NUP153, NUP155, NUP160, NUP188, NUP205, NUP210, NUP214, NUP35, NUP37, NUP42, NUP43, NUP50, NUP54, NUP58, NUP62, NUP85, NUP88, NUP93, NUP98, POM121C, RANBP2, RPA1, RPA2, RPA3, SEC13, SIRT1, ST13, TPR, YWHAE